Monobactam biosynthesis - Flavobacterium alkalisoli
KEGG pathway fak00261
Organism: Flavobacterium alkalisoli (Prokaryotes > Bacteria > Bacteroidota > Flavobacterium)
Projected from a reference pathway through KEGG orthologs, so not all of it need apply to this organism.
Class: Metabolism > Biosynthesis of other secondary metabolites

Reactions
- L-Aspartate => 4-Phospho-L-aspartate. ATP + L-Aspartate <=> ADP + 4-Phospho-L-aspartate (R00480, EC 2.7.2.4). Catalysed by aspartate kinase: FUA48_02280.
- Sulfate => Adenylyl sulfate. ATP + Sulfate <=> Diphosphate + Adenylyl sulfate (R00529, EC 2.7.7.4). Catalysed by sulfate adenylyltransferase subunit 1: FUA48_07555; sulfate adenylyltransferase subunit 2: FUA48_07550.
- Pyruvate + L-Aspartate 4-semialdehyde => (2S,4S)-4-Hydroxy-2,3,4,5-tetrahydrodipicolinate. L-Aspartate 4-semialdehyde + Pyruvate <=> (2S,4S)-4-Hydroxy-2,3,4,5-tetrahydrodipicolinate + H2O (R10147, EC 4.3.3.7). Catalysed by 4-hydroxy-tetrahydrodipicolinate synthase: FUA48_10300.
- (2S,4S)-4-Hydroxy-2,3,4,5-tetrahydrodipicolinate => 2,3,4,5-Tetrahydrodipicolinate. 2,3,4,5-Tetrahydrodipicolinate + NAD+ + H2O <=> (2S,4S)-4-Hydroxy-2,3,4,5-tetrahydrodipicolinate + NADH + H+ (R04198, EC 1.17.1.8). Catalysed by 4-hydroxy-tetrahydrodipicolinate reductase: dapB (FUA48_00370).
- (2S,4S)-4-Hydroxy-2,3,4,5-tetrahydrodipicolinate => 2,3,4,5-Tetrahydrodipicolinate. 2,3,4,5-Tetrahydrodipicolinate + NADP+ + H2O <=> (2S,4S)-4-Hydroxy-2,3,4,5-tetrahydrodipicolinate + NADPH + H+ (R04199, EC 1.17.1.8). Catalysed by 4-hydroxy-tetrahydrodipicolinate reductase: dapB.

Other genes on the map
- FUA48_05175: aspartate-semialdehyde dehydrogenase [K00133; EC 1.2.1.11]
